Pathway: Citrate cycle (TCA cycle) - Ruminiclostridium papyrosolvens
KEGG pathway rpay00020
Organism: Ruminiclostridium papyrosolvens (Prokaryotes > Bacteria > Clostridia > Ruminiclostridium)
The steps and any description are KEGG's general ones. This genome's genes are matched to them by orthology.
Class: Metabolism > Carbohydrate metabolism

Citrate cycle, first carbon oxidation, oxaloacetate => 2-oxoglutarate (module M00010, complete in this genome)
1) Oxaloacetate + Acetyl-CoA <=> Citrate. Citrate + CoA <=> Acetyl-CoA + H2O + Oxaloacetate (R00351, EC 2.3.3.3, 2.3.3.5). Catalysed by 2-methylcitrate synthase: P0092_03855; citrate (Re)-synthase: P0092_00635, P0092_14480.
2) Citrate <=> Isocitrate. Citrate <=> cis-Aconitate + H2O (R01325, EC 4.2.1.3). Catalysed by aconitate hydratase A / 2-methylisocitrate dehydratase: P0092_14475. Then: Isocitrate <=> cis-Aconitate + H2O (R01900, EC 4.2.1.3). Catalysed by aconitate hydratase A / 2-methylisocitrate dehydratase: P0092_14475. Alternatively: Citrate <=> Isocitrate (R01324, EC 4.2.1.3). Catalysed by aconitate hydratase A / 2-methylisocitrate dehydratase: P0092_14475.
3) Isocitrate => 2-Oxoglutarate. Isocitrate + NADP+ <=> Oxalosuccinate + NADPH + H+ (R01899, EC 1.1.1.42). Catalysed by isocitrate dehydrogenase: P0092_03830. Then: Oxalosuccinate <=> 2-Oxoglutarate + CO2 (R00268, EC 1.1.1.42). Catalysed by isocitrate dehydrogenase: P0092_03830. Alternatively: Isocitrate + NADP+ <=> 2-Oxoglutarate + CO2 + NADPH + H+ (R00267, EC 1.1.1.42). Catalysed by isocitrate dehydrogenase: P0092_03830.

Citrate cycle (TCA cycle, Krebs cycle) (module M00009, partly present)
1) Acetyl-CoA + Oxaloacetate <=> Citrate. Reaction R00351 (P0092_03855, P0092_00635, P0092_14480), as in step 1 of module M00010.
2) Citrate <=> Isocitrate. Reaction R01325 (P0092_14475), as in step 2 of module M00010. Then: Reaction R01900 (P0092_14475), as in step 2 of module M00010. Alternatively: Reaction R01324 (P0092_14475), as in step 2 of module M00010.
3) Isocitrate => 2-Oxoglutarate. Reaction R01899 (P0092_03830), as in step 3 of module M00010. Then: Reaction R00268 (P0092_03830), as in step 3 of module M00010. Alternatively: Reaction R00267 (P0092_03830), as in step 3 of module M00010.
4) 2-Oxoglutarate + Enzyme N6-(lipoyl)lysine => [Dihydrolipoyllysine-residue succinyltransferase] S-succinyldihydrolipoyllysine. Reaction R00621 then R03316 or R01700. No gene is listed for this step.
5) [Dihydrolipoyllysine-residue succinyltransferase] S-succinyldihydrolipoyllysine <=> Succinyl-CoA + Enzyme N6-(dihydrolipoyl)lysine. Reaction R02570. No gene is listed for this step.
6) Enzyme N6-(dihydrolipoyl)lysine <=> Enzyme N6-(lipoyl)lysine. Reaction R07618. No gene is listed for this step.
Alternative to steps 4-5: 2-Oxoglutarate <=> Succinyl-CoA. 2 Reduced ferredoxin + Succinyl-CoA + CO2 + 2 H+ <=> 2 Oxidized ferredoxin + 2-Oxoglutarate + CoA (R01197, EC 1.2.7.11, 1.2.7.3). Catalysed by 2-oxoglutarate/2-oxoacid ferredoxin oxidoreductase subunit beta: P0092_08460; 2-oxoglutarate ferredoxin oxidoreductase subunit delta: P0092_08450; 2-oxoglutarate ferredoxin oxidoreductase subunit gamma: P0092_08465.
7) Succinyl-CoA <=> Succinate. Reaction R00405 or R00432 or R00727 or R10343. No gene is listed for this step.
8) Succinate <=> Fumarate. Reaction R02164. No gene is listed for this step.
9) Fumarate <=> (S)-Malate. (S)-Malate <=> Fumarate + H2O (R01082, EC 4.2.1.2). Catalysed by fumarate hydratase subunit alpha: P0092_04715, P0092_05375; fumarate hydratase subunit beta: P0092_04720, P0092_05380.
10) (S)-Malate => Oxaloacetate. Reaction R00342 or R00361. No gene is listed for this step.

Further reactions
Pyruvate <=> Acetyl-CoA. 2 Reduced ferredoxin + Acetyl-CoA + CO2 + 2 H+ <=> 2 Oxidized ferredoxin + Pyruvate + CoA (R01196, EC 1.2.7.1, 1.2.7.11). Catalysed by pyruvate ferredoxin oxidoreductase alpha subunit: P0092_21640; pyruvate ferredoxin oxidoreductase beta subunit: P0092_21635; pyruvate ferredoxin oxidoreductase delta subunit: P0092_21645; pyruvate ferredoxin oxidoreductase gamma subunit: P0092_21650; 2-oxoglutarate/2-oxoacid ferredoxin oxidoreductase subunit beta: P0092_08460; pyruvate-ferredoxin/flavodoxin oxidoreductase: nifJ (P0092_00090), nifJ (P0092_16655).
Oxaloacetate => Phosphoenolpyruvate. GTP + Oxaloacetate <=> GDP + Phosphoenolpyruvate + CO2 (R00431, EC 4.1.1.32). Catalysed by phosphoenolpyruvate carboxykinase (GTP): P0092_01140.
Oxaloacetate => Phosphoenolpyruvate. ITP + Oxaloacetate <=> IDP + Phosphoenolpyruvate + CO2 (R00726, EC 4.1.1.32). Catalysed by phosphoenolpyruvate carboxykinase (GTP): P0092_01140.
Pyruvate => Oxaloacetate. ATP + Pyruvate + HCO3- <=> ADP + Orthophosphate + Oxaloacetate (R00344, EC 6.4.1.1). Catalysed by pyruvate carboxylase subunit A: P0092_17810.

Modules complete in this genome
Citrate cycle, first carbon oxidation, oxaloacetate => 2-oxoglutarate (M00010)
Pyruvate oxidation, pyruvate => acetyl-CoA (M00307)
